Organism: Psychrobacter urativorans. Proteins placed by automatic annotation (unreviewed entries).

Sub-pathway: FMN from riboflavin (ATP route)
Step 1 of 1: riboflavin kinase (EC 2.7.1.26); FAD synthase (EC 2.7.7.2). Genes: AOC03_04300 (A0A0M4TC34)
  riboflavin + ATP = FMN + ADP + H(+) [RHEA:14357]
  FMN + ATP + H(+) = FAD + diphosphate [RHEA:17237]

Pathway: FMN biosynthesis (cofactor biosynthesis) in Psychrobacter urativorans.
